Organism: Avicennia marina
Source: MapMan bin assignment (PLAZA 5.0)

Biosynthesis (22):
MSTRG.11372, MSTRG.13947, MSTRG.14894, MSTRG.15367, MSTRG.15503, MSTRG.18356, MSTRG.20985, MSTRG.21457, MSTRG.21794, MSTRG.22204, MSTRG.23006, MSTRG.23705, MSTRG.23706, MSTRG.24394, MSTRG.25016, MSTRG.25797, MSTRG.2845, MSTRG.3189, MSTRG.3454, MSTRG.4441, MSTRG.8792, MSTRG.925

Modification and degradation (14):
MSTRG.11566 MSTRG.13380 MSTRG.15431 MSTRG.17766 MSTRG.18697 MSTRG.19185 MSTRG.20193 MSTRG.2239 MSTRG.2429 MSTRG.3376 MSTRG.559 MSTRG.5767 MSTRG.7671 MSTRG.7946

MapMan bin: Cell wall organisation > hemicellulose > xyloglucan
Identifier: 21.2.1
Parent bin: Cell wall organisation > hemicellulose
Child terms with annotated genes: Cell wall organisation > hemicellulose > xyloglucan > biosynthesis (22); Cell wall organisation > hemicellulose > xyloglucan > modification and degradation (14)
